One subsystem of EMBL GEMs Martelella endophytica YC6887, a genome-scale metabolic model of Martelella endophytica YC6887: 3 reactions and 2 genes.
The model file names no subsystems; reactions are grouped by the subsystem or pathway that their identifiers have in BiGG, VMH, KEGG or MetaCyc, so a group may be only a fragment of its pathway.

reaction | equation | compartment | EC | gene rule | PMID
L-2,3,4,5-tetrahydrodipicolinate N2-acetyltransferase | Acetyl-CoA + H2O + 2,3,4,5-Tetrahydrodipicolinate → CoA + N-Acetyl-L-2-amino-6-oxopimelate | cytosol | 2.3.1.89 | WP_045682576.1 | -
E N-acetyl-L,L-diaminopimelate aminotransferase | L-Glutamate + N-Acetyl-L-2-amino-6-oxopimelate ⇌ 2-Oxoglutarate + N6-Acetyl-LL-2,6-diaminoheptanedioate | cytosol | 2.6.1.- | WP_045680504.1 | -
N-acetyl-L,L-diaminopimelate deacetylase | H2O + N6-Acetyl-LL-2,6-diaminoheptanedioate ⇌ LL-2,6-Diaminoheptanedioate + Acetate | cytosol | 3.5.1.47 | - | -

Genes: WP_045680504.1, WP_045682576.1

Subsystem: Lysine biosynthesis